Protein biosynthesis > organelle machinery > plastidial ribosome > large ribosomal subunit proteome > component psRPL23
Helianthus annuus, MapMan bin assignment (PLAZA 5.0)

Identifier: 17.7.2.1.21
Parent bin: Protein biosynthesis > organelle machinery > plastidial ribosome > large ribosomal subunit proteome

Genes assigned to this bin (17):
HanXRQChr00c0165g0572201, HanXRQChr00c0349g0573971, HanXRQChr00c0368g0574201, HanXRQChr00c0451g0574831, HanXRQChr00c0496g0575201, HanXRQChr00c0572g0575951, HanXRQChr00c0585g0576271, HanXRQChr03g0073071, HanXRQChr05g0152521, HanXRQChr09g0256691, HanXRQChr10g0284441, HanXRQChr10g0318001, HanXRQChr11g0321161, HanXRQChr11g0352351, HanXRQChr13g0413481, HanXRQChr13g0416611, HanXRQChr15g0488331
